MapMan bin: Lipid metabolism > phytosterol biosynthesis > phytosterol glycosylation
Species: Brassica oleracea
Database: MapMan bin assignment (PLAZA 5.0)
Identifier: 5.5.3
Parent bin: Lipid metabolism > phytosterol biosynthesis
Child terms with annotated genes: Lipid metabolism > phytosterol biosynthesis > phytosterol glycosylation > UDP-glucose:sterol glucosyltransferase (3)

Lipid metabolism > phytosterol biosynthesis > phytosterol glycosylation > UDP-glucose:sterol glucosyltransferase (3):
BolC1t05574H BolC3t16529H BolC5t34684H
